One subsystem of EMBL GEMs Anaerosphaera aminiphila DSM 21120, a genome-scale metabolic model of Anaerosphaera aminiphila DSM 21120: 90 reactions and 10 genes.
The model file names no subsystems; reactions are grouped by the subsystem or pathway that their identifiers have in BiGG, VMH, KEGG or MetaCyc, so a group may be only a fragment of its pathway.

reaction | equation | compartment | EC | gene rule | PMID
2-acyl-glycerophospho-ethanolamine acyltransferase (n-C14:1) | 2-Acyl-sn-glycero-3-phosphoethanolamine (n-C14:1) + ATP + Tetradecenoate (n-C14:1) -> AMP + Phosphatidylethanolamine (ditetradec-7-enoyl, n-C14:1) + Diphosphate | cytosol | - | - | -
2-acyl-glycerophospho-glycerol acyltransferase (n-C14:1) | 2-Acyl-sn-glycero-3-phosphoglycerol (n-C14:1) + ATP + Tetradecenoate (n-C14:1) -> AMP + Phosphatidylglycerol (ditetradec-7-enoyl, n-C14:1) + Diphosphate | cytosol | - | - | -
Diacylglycerol kinase (n-C12:0) | 1,2-Diacyl-sn-glycerol (didodecanoyl, n-C12:0) + ATP -> ADP + H+ + 1,2-didodecanoyl-sn-glycerol 3-phosphate | cytosol | - | WP_073184209.1 or WP_073185811.1 | -
CDP-diacylglycerol synthetase (n-C12:0) | CTP + H+ + 1,2-didodecanoyl-sn-glycerol 3-phosphate -> CDP-1,2-didodecanoylglycerol + Diphosphate | cytosol | 2.7.7.41 | WP_073182787.1 | -
Phosphatidylglycerol synthase (n-C12:0) | CDP-1,2-didodecanoylglycerol + Glycerol 3-phosphate -> CMP + H+ + Phosphatidylglycerophosphate (didodecanoyl, n-C12:0) | cytosol | 2.7.8.5 | WP_073182776.1 or WP_073185030.1 | -
Phosphatidylglycerol phosphate phosphatase (n-C14:0) | H2O + Phosphatidylglycerophosphate (didodecanoyl, n-C12:0) -> Phosphatidylglycerol (didodecanoyl, n-C12:0) + Phosphate | cytosol | 3.1.3.27 | - | -
Diacylglycerol kinase (n-C14:0) | 1,2-Diacyl-sn-glycerol (ditetradecanoyl, n-C14:0) + ATP -> ADP + H+ + 1,2-ditetradecanoyl-sn-glycerol 3-phosphate | cytosol | - | WP_073184209.1 or WP_073185811.1 | -
CDP-diacylglycerol synthetase (n-C14:0) | CTP + H+ + 1,2-ditetradecanoyl-sn-glycerol 3-phosphate -> CDP-1,2-ditetradecanoylglycerol + Diphosphate | cytosol | 2.7.7.41 | WP_073182787.1 | -
Phosphatidylglycerol synthase (n-C14:0) | CDP-1,2-ditetradecanoylglycerol + Glycerol 3-phosphate -> CMP + H+ + Phosphatidylglycerophosphate (ditetradecanoyl, n-C14:0) | cytosol | - | WP_073182776.1 or WP_073185030.1 | -
Phosphatidylglycerol phosphate phosphatase (n-C14:0) | H2O + Phosphatidylglycerophosphate (ditetradecanoyl, n-C14:0) -> Phosphatidylglycerol (ditetradecanoyl, n-C14:0) + Phosphate | cytosol | - | - | -
Diacylglycerol kinase (n-C14:1) | 1,2-Diacyl-sn-glycerol (ditetradec-7-enoyl, n-C14:1) + ATP -> ADP + H+ + 1,2-ditetradec-7-enoyl-sn-glycerol 3-phosphate | cytosol | - | WP_073185811.1 | -
Diacylglycerol kinase (n-C16:0) | 1,2-Diacyl-sn-glycerol (dihexadecanoyl, n-C16:0) + ATP -> ADP + H+ + 1,2-dihexadecanoyl-sn-glycerol 3-phosphate | cytosol | 2.7.1.107 | WP_073184209.1 or WP_073185811.1 | -
CDP-diacylglycerol synthetase (n-C16:0) | CTP + H+ + 1,2-dihexadecanoyl-sn-glycerol 3-phosphate -> CDP-1,2-dihexadecanoylglycerol + Diphosphate | cytosol | 2.7.7.41 | WP_073182787.1 | -
Phosphatidylglycerol synthase (n-C16:0) | CDP-1,2-dihexadecanoylglycerol + Glycerol 3-phosphate -> CMP + H+ + Phosphatidylglycerophosphate (dihexadecanoyl, n-C16:0) | cytosol | 2.7.8.5 | WP_073182776.1 or WP_073185030.1 | -
Phosphatidylglycerol phosphate phosphatase (n-C16:0) | H2O + Phosphatidylglycerophosphate (dihexadecanoyl, n-C16:0) -> Phosphatidylglycerol (dihexadecanoyl, n-C16:0) + Phosphate | cytosol | 3.1.3.27 | - | -
Diacylglycerol kinase (n-C16:1) | 1,2-Diacyl-sn-glycerol (dihexadec-9-enoyl, n-C16:1) + ATP -> ADP + H+ + 1,2-dihexadec-9-enoyl-sn-glycerol 3-phosphate | cytosol | - | WP_073184209.1 or WP_073185811.1 | -
CDP-diacylglycerol synthetase (n-C16:1) | CTP + H+ + 1,2-dihexadec-9-enoyl-sn-glycerol 3-phosphate -> CDP-1,2-dihexadec-9-enoylglycerol + Diphosphate | cytosol | 2.7.7.41 | WP_073182787.1 | -
Phosphatidylglycerol synthase (n-C16:1) | CDP-1,2-dihexadec-9-enoylglycerol + Glycerol 3-phosphate -> CMP + H+ + Phosphatidylglycerophosphate (dihexadec-9-enoyl, n-C16:1) | cytosol | 2.7.8.5 | WP_073182776.1 or WP_073185030.1 | -
Phosphatidylglycerol phosphate phosphatase (n-C16:1) | H2O + Phosphatidylglycerophosphate (dihexadec-9-enoyl, n-C16:1) -> Phosphatidylglycerol (dihexadec-9-enoyl, n-C16:1) + Phosphate | cytosol | 3.1.3.27 | - | -
Diacylglycerol kinase (n-C18:0) | 1,2-Diacyl-sn-glycerol (dioctadecanoyl, n-C18:0) + ATP -> ADP + H+ + 1,2-dioctadecanoyl-sn-glycerol 3-phosphate | cytosol | - | WP_073184209.1 or WP_073185811.1 | -
CDP-diacylglycerol synthetase (n-C18:0) | CTP + H+ + 1,2-dioctadecanoyl-sn-glycerol 3-phosphate -> CDP-1,2-dioctadecanoylglycerol + Diphosphate | cytosol | 2.7.7.41 | WP_073182787.1 | -
Phosphatidylglycerol synthase (n-C18:0) | CDP-1,2-dioctadecanoylglycerol + Glycerol 3-phosphate -> CMP + H+ + Phosphatidylglycerophosphate (dioctadecanoyl, n-C18:0) | cytosol | 2.7.8.5 | WP_073182776.1 or WP_073185030.1 | -
Phosphatidylglycerol phosphate phosphatase (n-C18:0) | H2O + Phosphatidylglycerophosphate (dioctadecanoyl, n-C18:0) -> Phosphatidylglycerol (dioctadecanoyl, n-C18:0) + Phosphate | cytosol | 3.1.3.27 | - | -
Diacylglycerol kinase (n-C18:1) | 1,2-Diacyl-sn-glycerol (dioctadec-11-enoyl, n-C18:1) + ATP -> ADP + H+ + 1,2-dioctadec-11-enoyl-sn-glycerol 3-phosphate | cytosol | - | WP_073184209.1 or WP_073185811.1 | -
CDP-diacylglycerol synthetase (n-C18:1) | CTP + H+ + 1,2-dioctadec-11-enoyl-sn-glycerol 3-phosphate -> CDP-1,2-dioctadec-11-enoylglycerol + Diphosphate | cytosol | 2.7.7.41 | WP_073182787.1 | -
Phosphatidylglycerol synthase (n-C18:1) | CDP-1,2-dioctadec-11-enoylglycerol + Glycerol 3-phosphate -> CMP + H+ + Phosphatidylglycerophosphate (dioctadec-11-enoyl, n-C18:1) | cytosol | 2.7.8.5 | WP_073182776.1 or WP_073185030.1 | -
Phosphatidylglycerol phosphate phosphatase (n-C18:1) | H2O + Phosphatidylglycerophosphate (dioctadec-11-enoyl, n-C18:1) -> Phosphatidylglycerol (dioctadec-11-enoyl, n-C18:1) + Phosphate | cytosol | 3.1.3.27 | - | -
Lysophospholipase L2 (2-acylglycerophosphotidate, n-C12:0) | 2-dodecanoyl-sn-glycerol 3-phosphate + H2O -> Dodecanoate (n-C12:0) + Glycerol 3-phosphate + 2 H+ | cytosol | 3.1.1.5 | - | -
2-acyl-glycerophospho-ethanolamine acyltransferase (n-C12:0) | 2-Acyl-sn-glycero-3-phosphoethanolamine (n-C12:0) + ATP + Dodecanoate (n-C12:0) -> AMP + Phosphatidylethanolamine (didodecanoyl, n-C12:0) + Diphosphate | cytosol | - | - | -
Glycerol-3-phosphate acyltransferase (C12:0) | Dodecanoyl-ACP (n-C12:0ACP) + Glycerol 3-phosphate -> 1-dodecanoyl-sn-glycerol 3-phosphate + Acyl carrier protein | cytosol | 2.3.1.15 | WP_073184170.1 | -
1-tetradecanoyl-sn-glycerol 3-phosphate O-acyltransferase (n-C12:0) | 1-dodecanoyl-sn-glycerol 3-phosphate + Dodecanoyl-ACP (n-C12:0ACP) -> Acyl carrier protein + 1,2-didodecanoyl-sn-glycerol 3-phosphate | cytosol | 2.3.1.51 | - | -
Glycerol-3-phosphate acyltransferase (C14:0) | Glycerol 3-phosphate + Myristoyl-ACP (n-C14:0ACP) -> 1-tetradecanoyl-sn-glycerol 3-phosphate + Acyl carrier protein | cytosol | 2.3.1.15 | WP_073184170.1 | -
1-tetradecanoyl-sn-glycerol 3-phosphate O-acyltransferase (n-C14:0) | 1-tetradecanoyl-sn-glycerol 3-phosphate + Myristoyl-ACP (n-C14:0ACP) -> Acyl carrier protein + 1,2-ditetradecanoyl-sn-glycerol 3-phosphate | cytosol | 2.3.1.51 | - | -
Glycerol-3-phosphate acyltransferase (C16:0) | Glycerol 3-phosphate + Palmitoyl-ACP (n-C16:0ACP) -> 1-hexadecanoyl-sn-glycerol 3-phosphate + Acyl carrier protein | cytosol | 2.3.1.15 | WP_073182727.1 or WP_073184170.1 | -
1-hexadecanoyl-sn-glycerol 3-phosphate O-acyltransferase (n-C16:0) | 1-hexadecanoyl-sn-glycerol 3-phosphate + Palmitoyl-ACP (n-C16:0ACP) -> Acyl carrier protein + 1,2-dihexadecanoyl-sn-glycerol 3-phosphate | cytosol | 2.3.1.51 | WP_073182938.1 | -
Glycerol-3-phosphate acyltransferase (C16:1) | Glycerol 3-phosphate + Cis-hexadec-9-enoyl-[acyl-carrier protein] (n-C16:1) -> 1-hexadec-9-enoyl-sn-glycerol 3-phosphate + Acyl carrier protein | cytosol | 2.3.1.15 | WP_073182727.1 or WP_073184170.1 | -
1-hexadec-7-enoyl-sn-glycerol 3-phosphate O-acyltransferase (n-C16:1) | 1-hexadec-9-enoyl-sn-glycerol 3-phosphate + Cis-hexadec-9-enoyl-[acyl-carrier protein] (n-C16:1) -> Acyl carrier protein + 1,2-dihexadec-9-enoyl-sn-glycerol 3-phosphate | cytosol | 2.3.1.51 | WP_073182938.1 | -
Glycerol-3-phosphate acyltransferase (C18:0) | Glycerol 3-phosphate + Octadecanoyl-ACP (n-C18:0ACP) -> 1-octadecanoyl-sn-glycerol 3-phosphate + Acyl carrier protein | cytosol | 2.3.1.15 | WP_073182727.1 or WP_073184170.1 | -
1-octadecanoyl-sn-glycerol 3-phosphate O-acyltransferase (n-C18:0) | 1-octadecanoyl-sn-glycerol 3-phosphate + Octadecanoyl-ACP (n-C18:0ACP) -> Acyl carrier protein + 1,2-dioctadecanoyl-sn-glycerol 3-phosphate | cytosol | 2.3.1.51 | WP_073182938.1 | -
Glycerol-3-phosphate acyltransferase (C18:1) | Glycerol 3-phosphate + Cis-octadec-11-enoyl-[acyl-carrier protein] (n-C18:1) -> 1-octadec-11-enoyl-sn-glycerol 3-phosphate + Acyl carrier protein | cytosol | 2.3.1.15 | WP_073182727.1 or WP_073184170.1 | -
1-octadec-7-enoyl-sn-glycerol 3-phosphate O-acyltransferase (n-C18:1) | 1-octadec-11-enoyl-sn-glycerol 3-phosphate + Cis-octadec-11-enoyl-[acyl-carrier protein] (n-C18:1) -> Acyl carrier protein + 1,2-dioctadec-11-enoyl-sn-glycerol 3-phosphate | cytosol | 2.3.1.51 | WP_073182938.1 | -
Glycerol-3-phosphate dehydrogenase (NAD) | Glycerol 3-phosphate + Nicotinamide adenine dinucleotide <-> Dihydroxyacetone phosphate + H+ + Nicotinamide adenine dinucleotide - reduced | cytosol | 1.1.1.94 | WP_073182729.1 | -
Lysophospholipase L2 (2-acylglycerophosphotidate, n-C14:0) | 2-tetradecanoyl-sn-glycerol 3-phosphate + H2O -> Glycerol 3-phosphate + 2 H+ + Tetradecanoate (n-C14:0) | cytosol | 3.1.1.5 | - | -
2-acyl-glycerophospho-ethanolamine acyltransferase (n-C14:0) | 2-Acyl-sn-glycero-3-phosphoethanolamine (n-C14:0) + ATP + Tetradecanoate (n-C14:0) -> AMP + Phosphatidylethanolamine (ditetradecanoyl, n-C14:0) + Diphosphate | cytosol | - | - | -
Lysophospholipase L2 (2-acylglycerophosphotidate, n-C16:0) | 2-hexadecanoyl-sn-glycerol 3-phosphate + H2O -> Glycerol 3-phosphate + 2 H+ + Hexadecanoate (n-C16:0) | cytosol | 3.1.1.5 | - | -
2-acyl-glycerophospho-ethanolamine acyltransferase (n-C16:0) | 2-Acyl-sn-glycero-3-phosphoethanolamine (n-C16:0) + ATP + Hexadecanoate (n-C16:0) -> AMP + Phosphatidylethanolamine (dihexadecanoyl, n-C16:0) + Diphosphate | cytosol | 2.3.1.40 | - | -
Lysophospholipase L2 (2-acylglycerophosphotidate, n-C16:1) | 2-hexadec-9-enoyl-sn-glycerol 3-phosphate + H2O -> Glycerol 3-phosphate + 2 H+ + Hexadecenoate (n-C16:1) | cytosol | - | - | -
Lysophospholipase L2 (2-acylglycerophosphotidate, n-C18:0) | 2-octadecanoyl-sn-glycerol 3-phosphate + H2O -> Glycerol 3-phosphate + 2 H+ + Octadecanoate (n-C18:0) | cytosol | 3.1.1.5 | - | -
2-acyl-glycerophospho-ethanolamine acyltransferase (n-C18:0) | 2-Acyl-sn-glycero-3-phosphoethanolamine (n-C18:0) + ATP + Octadecanoate (n-C18:0) -> AMP + Phosphatidylethanolamine (dioctadecanoyl, n-C18:0) + Diphosphate | cytosol | 2.3.1.40 | - | -
Lysophospholipase L2 (2-acylglycerophosphotidate, n-C18:1) | 2-octadec-11-enoyl-sn-glycerol 3-phosphate + H2O -> Glycerol 3-phosphate + 2 H+ + Octadecenoate (n-C18:1) | cytosol | - | - | -
2-acyl-glycerophospho-ethanolamine acyltransferase (n-C18:1) | 2-Acyl-sn-glycero-3-phosphoethanolamine (n-C18:1) + ATP + Octadecenoate (n-C18:1) -> AMP + Phosphatidylethanolamine (dioctadec-11-enoyl, n-C18:1) + Diphosphate | cytosol | - | - | -
Phosphatidate phosphatase (periplasmic, n-C14:1) | H2O + 1,2-ditetradec-7-enoyl-sn-glycerol 3-phosphate -> 1,2-Diacyl-sn-glycerol (ditetradec-7-enoyl, n-C14:1) + Phosphate | periplasm | - | - | -
Phosphatidylglycerol phosphate phosphatase (periplasm, n-C14:0) | H2O + Phosphatidylglycerophosphate (didodecanoyl, n-C12:0) -> Phosphatidylglycerol (didodecanoyl, n-C12:0) + Phosphate | periplasm | 3.1.3.27 | - | -
Cardiolipin synthase (periplasmic, n-C12:0) | 2 Phosphatidylglycerol (didodecanoyl, n-C12:0) <-> Cardiolipin (tetradodecanoyl, n-C12:0) + Glycerol | periplasm | - | WP_073185031.1 | -
Cardiolipin hydrolase (periplasm, n-C12:0) | Cardiolipin (tetradodecanoyl, n-C12:0) + H2O -> H+ + 1,2-didodecanoyl-sn-glycerol 3-phosphate + Phosphatidylglycerol (didodecanoyl, n-C12:0) | periplasm | - | - | -
Phosphatidate phosphatase (periplasmic, n-C12:0) | H2O + 1,2-didodecanoyl-sn-glycerol 3-phosphate -> 1,2-Diacyl-sn-glycerol (didodecanoyl, n-C12:0) + Phosphate | periplasm | - | - | -
Phospholipase A1 (phosphatidate, n-C12:0) (periplasm) | H2O + 1,2-didodecanoyl-sn-glycerol 3-phosphate -> 2-dodecanoyl-sn-glycerol 3-phosphate + Dodecanoate (n-C12:0) | periplasm | 3.1.1.32 | - | -
Cardiolipin synthase (periplasmic, n-C14:0) | 2 Phosphatidylglycerol (ditetradecanoyl, n-C14:0) <-> Cardiolipin (tetratetradecanoyl, n-C14:0) + Glycerol | periplasm | - | WP_073185031.1 | -
Cardiolipin hydrolase (periplasm, n-C14:0) | Cardiolipin (tetratetradecanoyl, n-C14:0) + H2O -> H+ + 1,2-ditetradecanoyl-sn-glycerol 3-phosphate + Phosphatidylglycerol (ditetradecanoyl, n-C14:0) | periplasm | - | - | -
Phosphatidate phosphatase (periplasmic, n-C14:0) | H2O + 1,2-ditetradecanoyl-sn-glycerol 3-phosphate -> 1,2-Diacyl-sn-glycerol (ditetradecanoyl, n-C14:0) + Phosphate | periplasm | - | - | -
Phospholipase A1 (phosphatidate, n-C14:0) (periplasm) | H2O + 1,2-ditetradecanoyl-sn-glycerol 3-phosphate -> 2-tetradecanoyl-sn-glycerol 3-phosphate + Tetradecanoate (n-C14:0) | periplasm | 3.1.1.32 | - | -
Cardiolipin synthase (periplasmic, n-C16:0) | 2 Phosphatidylglycerol (dihexadecanoyl, n-C16:0) <-> Cardiolipin (tetrahexadecanoyl, n-C16:0) + Glycerol | periplasm | - | WP_073185031.1 | -
Cardiolipin hydrolase (periplasm, n-C16:0) | Cardiolipin (tetrahexadecanoyl, n-C16:0) + H2O -> H+ + 1,2-dihexadecanoyl-sn-glycerol 3-phosphate + Phosphatidylglycerol (dihexadecanoyl, n-C16:0) | periplasm | - | - | -
Phosphatidate phosphatase (periplasmic, n-C16:0) | H2O + 1,2-dihexadecanoyl-sn-glycerol 3-phosphate -> 1,2-Diacyl-sn-glycerol (dihexadecanoyl, n-C16:0) + Phosphate | periplasm | 3.1.3.4 | - | -
Phospholipase A1 (phosphatidate, n-C16:0) (periplasm) | H2O + 1,2-dihexadecanoyl-sn-glycerol 3-phosphate -> 2-hexadecanoyl-sn-glycerol 3-phosphate + Hexadecanoate (n-C16:0) | periplasm | 3.1.1.32 | - | -
Cardiolipin synthase (periplasmic, n-C16:1) | 2 Phosphatidylglycerol (dihexadec-9-enoyl, n-C16:1) <-> Cardiolipin (tetrahexadec-9-enoyl, n-C16:1) + Glycerol | periplasm | - | WP_073185031.1 | -
Cardiolipin hydrolase (periplasm, n-C16:1) | Cardiolipin (tetrahexadec-9-enoyl, n-C16:1) + H2O -> H+ + 1,2-dihexadec-9-enoyl-sn-glycerol 3-phosphate + Phosphatidylglycerol (dihexadec-9-enoyl, n-C16:1) | periplasm | - | - | -
Phosphatidate phosphatase (periplasmic, n-C16:1) | H2O + 1,2-dihexadec-9-enoyl-sn-glycerol 3-phosphate -> 1,2-Diacyl-sn-glycerol (dihexadec-9-enoyl, n-C16:1) + Phosphate | periplasm | - | - | -
Phospholipase A1 (phosphatidate, n-C16:1) (periplasm) | H2O + 1,2-dihexadec-9-enoyl-sn-glycerol 3-phosphate -> 2-hexadec-9-enoyl-sn-glycerol 3-phosphate + Hexadecenoate (n-C16:1) | periplasm | - | - | -
Cardiolipin synthase (periplasmic, n-C18:0) | 2 Phosphatidylglycerol (dioctadecanoyl, n-C18:0) <-> Cardiolipin (tetraoctadecanoyl, n-C18:0) + Glycerol | periplasm | - | WP_073185031.1 | -
Cardiolipin hydrolase (periplasm, n-C18:0) | Cardiolipin (tetraoctadecanoyl, n-C18:0) + H2O -> H+ + 1,2-dioctadecanoyl-sn-glycerol 3-phosphate + Phosphatidylglycerol (dioctadecanoyl, n-C18:0) | periplasm | - | - | -
Phosphatidate phosphatase (periplasmic, n-C18:0) | H2O + 1,2-dioctadecanoyl-sn-glycerol 3-phosphate -> 1,2-Diacyl-sn-glycerol (dioctadecanoyl, n-C18:0) + Phosphate | periplasm | - | - | -
Phospholipase A1 (phosphatidate, n-C18:0) (periplasm) | H2O + 1,2-dioctadecanoyl-sn-glycerol 3-phosphate -> 2-octadecanoyl-sn-glycerol 3-phosphate + Octadecanoate (n-C18:0) | periplasm | 3.1.1.32 | - | -
Cardiolipin synthase (periplasmic, n-C18:1) | 2 Phosphatidylglycerol (dioctadec-11-enoyl, n-C18:1) <-> Cardiolipin (tetraoctadec-11-enoyl, n-C18:1) + Glycerol | periplasm | - | WP_073185031.1 | -
Cardiolipin hydrolase (periplasm, n-C18:1) | Cardiolipin (tetraoctadec-11-enoyl, n-C18:1) + H2O -> H+ + 1,2-dioctadec-11-enoyl-sn-glycerol 3-phosphate + Phosphatidylglycerol (dioctadec-11-enoyl, n-C18:1) | periplasm | - | - | -
Phosphatidate phosphatase (periplasmic, n-C18:1) | H2O + 1,2-dioctadec-11-enoyl-sn-glycerol 3-phosphate -> 1,2-Diacyl-sn-glycerol (dioctadec-11-enoyl, n-C18:1) + Phosphate | periplasm | - | - | -
Phospholipase A1 (phosphatidate, n-C18:1) (periplasm) | H2O + 1,2-dioctadec-11-enoyl-sn-glycerol 3-phosphate -> 2-octadec-11-enoyl-sn-glycerol 3-phosphate + Octadecenoate (n-C18:1) | periplasm | - | - | -
Phosphatidylglycerol phosphate phosphatase (periplasm, n-C14:0) | H2O + Phosphatidylglycerophosphate (ditetradecanoyl, n-C14:0) -> Phosphatidylglycerol (ditetradecanoyl, n-C14:0) + Phosphate | periplasm | - | - | -
Phosphatidylglycerol phosphate phosphatase (periplasm, n-C16:0) | H2O + Phosphatidylglycerophosphate (dihexadecanoyl, n-C16:0) -> Phosphatidylglycerol (dihexadecanoyl, n-C16:0) + Phosphate | periplasm | 3.1.3.27 | - | -
Phosphatidylglycerol phosphate phosphatase (periplasm, n-C16:1) | H2O + Phosphatidylglycerophosphate (dihexadec-9-enoyl, n-C16:1) -> Phosphatidylglycerol (dihexadec-9-enoyl, n-C16:1) + Phosphate | periplasm | 3.1.3.27 | - | -
Phosphatidylglycerol phosphate phosphatase (periplasm, n-C18:0) | H2O + Phosphatidylglycerophosphate (dioctadecanoyl, n-C18:0) -> Phosphatidylglycerol (dioctadecanoyl, n-C18:0) + Phosphate | periplasm | 3.1.3.27 | - | -
Phosphatidylglycerol phosphate phosphatase (periplasm, n-C18:1) | H2O + Phosphatidylglycerophosphate (dioctadec-11-enoyl, n-C18:1) -> Phosphatidylglycerol (dioctadec-11-enoyl, n-C18:1) + Phosphate | periplasm | 3.1.3.27 | - | -
Phospholipase A1 (phosphatidylethanolamine, n-C12:0) (periplasm) | H2O + Phosphatidylethanolamine (didodecanoyl, n-C12:0) -> 2-Acyl-sn-glycero-3-phosphoethanolamine (n-C12:0) + Dodecanoate (n-C12:0) + H+ | periplasm | - | - | -
Phospholipase A1 (phosphatidylethanolamine, n-C14:0) (periplasm) | H2O + Phosphatidylethanolamine (ditetradecanoyl, n-C14:0) -> 2-Acyl-sn-glycero-3-phosphoethanolamine (n-C14:0) + H+ + Tetradecanoate (n-C14:0) | periplasm | - | - | -
Phospholipase A1 (phosphatidylethanolamine, n-C14:1) (periplasm) | H2O + Phosphatidylethanolamine (ditetradec-7-enoyl, n-C14:1) -> 2-Acyl-sn-glycero-3-phosphoethanolamine (n-C14:1) + H+ + Tetradecenoate (n-C14:1) | periplasm | - | - | -
Phospholipase A1 (phosphatidylethanolamine, n-C16:0) (periplasm) | H2O + Phosphatidylethanolamine (dihexadecanoyl, n-C16:0) -> 2-Acyl-sn-glycero-3-phosphoethanolamine (n-C16:0) + H+ + Hexadecanoate (n-C16:0) | periplasm | 3.1.1.32 | - | -
Phospholipase A1 (phosphatidylethanolamine, n-C18:0) (periplasm) | H2O + Phosphatidylethanolamine (dioctadecanoyl, n-C18:0) -> 2-Acyl-sn-glycero-3-phosphoethanolamine (n-C18:0) + H+ + Octadecanoate (n-C18:0) | periplasm | 3.1.1.32 | - | -
Phospholipase A1 (phosphatidylethanolamine, n-C18:1) (periplasm) | H2O + Phosphatidylethanolamine (dioctadec-11-enoyl, n-C18:1) -> 2-Acyl-sn-glycero-3-phosphoethanolamine (n-C18:1) + H+ + Octadecenoate (n-C18:1) | periplasm | - | - | -
Phospholipase A1 (phosphatidylglycerol, n-C14:1) (periplasm) | H2O + Phosphatidylglycerol (ditetradec-7-enoyl, n-C14:1) -> 2-Acyl-sn-glycero-3-phosphoglycerol (n-C14:1) + H+ + Tetradecenoate (n-C14:1) | periplasm | - | - | -
Sulfite reductase | 5 H+ + 3 Nicotinamide adenine dinucleotide - reduced + Sulfite -> 3 H2O + Hydrogen sulfide + 3 Nicotinamide adenine dinucleotide | cytosol | - | - | -

Subsystem: Glycerophospholipid metabolism